Organism: Cohnella endophytica. Proteins placed by automatic annotation (unreviewed entries).

Sub-pathway: phosphatidylethanolamine from CDP-diacylglycerol
Step 2 of 2: phosphatidylserine decarboxylase (EC 4.1.1.65). Genes: psd (D7Z26_06090, A0A494Y7A4)
  a 1,2-diacyl-sn-glycero-3-phospho-L-serine + H(+) = a 1,2-diacyl-sn-glycero-3-phosphoethanolamine + CO2 [RHEA:20828]

Pathway: phosphatidylethanolamine biosynthesis (phospholipid metabolism) in Cohnella endophytica.
